Ether lipid metabolism - Saccharomycodes ludwigii
KEGG pathway slud00565
Organism: Saccharomycodes ludwigii (Eukaryotes > Fungi > Ascomycetes > Saccharomycetes)
Projected from a reference pathway through KEGG orthologs, so not all of it need apply to this organism.
Class: Metabolism > Lipid metabolism

[Reactions]
* O-1-Alk-1-enyl-2-acyl-sn-glycero-3-phosphoethanolamine => 1-(1-Alkenyl)-sn-glycero-3-phosphoethanolamine. O-1-Alk-1-enyl-2-acyl-sn-glycero-3-phosphoethanolamine + H2O <=> 1-(1-Alkenyl)-sn-glycero-3-phosphoethanolamine + Carboxylate (R07379, EC 3.1.1.4). Catalysed by TAG lipase / steryl ester hydrolase / phospholipase A2 / LPA acyltransferase: SCDLUD_005292.
* O-1-Alk-1-enyl-2-acyl-sn-glycero-3-phosphoethanolamine => 2-Acyl-1-(1-alkenyl)-sn-glycero-3-phosphate. O-1-Alk-1-enyl-2-acyl-sn-glycero-3-phosphoethanolamine + H2O <=> 2-Acyl-1-(1-alkenyl)-sn-glycero-3-phosphate + Ethanolamine (R07385, EC 3.1.4.4). Catalysed by phospholipase D1/2: SCDLUD_003645.
* 1-Alkyl-2-acetyl-sn-glycerol => 2-Acetyl-1-alkyl-sn-glycero-3-phosphocholine. CDP-choline + 1-Alkyl-2-acetyl-sn-glycerol <=> CMP + 2-Acetyl-1-alkyl-sn-glycero-3-phosphocholine (R04321, EC 2.7.8.2). Catalysed by diacylglycerol cholinephosphotransferase: SCDLUD_002871.
* 1-Organyl-2-lyso-sn-glycero-3-phosphocholine => 2-Acetyl-1-alkyl-sn-glycero-3-phosphocholine. Acetyl-CoA + 1-Organyl-2-lyso-sn-glycero-3-phosphocholine <=> CoA + 2-Acetyl-1-alkyl-sn-glycero-3-phosphocholine (R03437, EC 2.3.1.67). Catalysed by lysophospholipid acyltransferase: SCDLUD_000901.
* 1-Radyl-2-acyl-sn-glycero-3-phosphocholine => 1-Organyl-2-lyso-sn-glycero-3-phosphocholine. 1-Radyl-2-acyl-sn-glycero-3-phosphocholine + H2O <=> 1-Organyl-2-lyso-sn-glycero-3-phosphocholine + Carboxylate (R07387, EC 3.1.1.4). Catalysed by TAG lipase / steryl ester hydrolase / phospholipase A2 / LPA acyltransferase: SCDLUD_005292.
* 1-Alkyl-2-acylglycerol => 1-Radyl-2-acyl-sn-glycero-3-phosphocholine. 1-Alkyl-2-acylglycerol + CDP-choline <=> 1-Radyl-2-acyl-sn-glycero-3-phosphocholine + CMP (R07389, EC 2.7.8.2). Catalysed by diacylglycerol cholinephosphotransferase: SCDLUD_002871.
* O-Alkylglycerone phosphate => 1-Alkyl-sn-glycero-3-phosphate. 1-Alkyl-sn-glycero-3-phosphate + NADP+ <=> O-Alkylglycerone phosphate + NADPH + H+ (R04360, EC 1.1.1.101). Catalysed by 1-acylglycerone phosphate reductase: SCDLUD_002803.
